Protein homeostasis > ubiquitin-proteasome system > ubiquitin-fold protein deconjugation > SUMO deconjugation > protease (FUG)
Medicago truncatula, MapMan bin assignment (PLAZA 5.0)

Identifier: 19.2.3.2.4
Parent bin: Protein homeostasis > ubiquitin-proteasome system > ubiquitin-fold protein deconjugation > SUMO deconjugation

Genes assigned to this bin (1):
- Medtr3g075090
